Organism: Hordeum vulgare
Source: MapMan bin assignment (PLAZA 5.0)

Genes assigned to this bin (1):
- Horvu_MOREX_5H01G060000

MapMan bin: RNA processing > organelle machinery > RNA modification > C-to-U RNA editing > PPR-type RNA editing factor activities > RNA editing factor (SEL1/PDM1)
Identifier: 16.11.3.3.4.39
Parent bin: RNA processing > organelle machinery > RNA modification > C-to-U RNA editing > PPR-type RNA editing factor activities
